Eif4b
Organism: Mus musculus (translated from human by orthology)
Identifier: Q8BGD9
Protein name: Eukaryotic translation initiation factor 4B

Regulation collected from pathway and interaction resources:
Phosphorylation at Ser230 by Map3k7 [PhosphoSite]
Phosphorylation at Ser406 by Melk [PhosphoSite, REACH, RLIMS-P; PMID 27528663, 34566982]
Phosphorylation at Ser422 by Rps6kb1 [BEL-Large-Corpus, HPRD, KEA, NCI-PID, PhosphoNetworks, PhosphoSite, REACH, Reactome, SIGNOR, dbPTM, phosphoELM; PMID 16763566, 17924679, 18707149, 19651622, 19664995, 20068231, 15071500, 16083285, 15212693, 15507151, 16286006, 16404421, 22253885, 22579465, 23317821, 25220053, 29301334, 29494492, 29547541, 31106142, 19413330]; Rps6ka1 [HPRD, PhosphoSite, REACH, SIGNOR, dbPTM, phosphoELM; PMID 15071500, 31756944, 16083285, 16763566, 17924679, 19413330]; Akt1 [KEA, PhosphoSite, REACH, SIGNOR; PMID 17570479, 18836482, 25749412]; Cdk13 [SIGNOR; PMID 36882522]; Rps6ka1 [SIGNOR; PMID 15071500]; Ccnk [SIGNOR; PMID 36882522]; Melk [PhosphoSite]